A KEGG organism pathway
Organism: Nakamurella sp. PAMC28650 (Prokaryotes > Bacteria > Actinomycetota > Nakamurella)
Genes are placed on KEGG's reference pathway by orthology. The organism may not use every step.

Genes:
- H7F38_12980: glycoside hydrolase family 2 protein [K01192; EC 3.2.1.25]
- H7F38_23725: glycoside hydrolase family 2 protein [K01192; EC 3.2.1.25]
- H7F38_08040: N(4)-(beta-N-acetylglucosaminyl)-L-asparaginase [K01444; EC 3.5.1.26]
- H7F38_13545: DUF1211 domain-containing protein [K24915]

This pathway is Lysosome - Nakamurella sp. PAMC28650.
KEGG pathway naka04142
Class: Cellular Processes > Transport and catabolism
